Pathway: DNA replication - Sorangium cellulosum So0157-2
KEGG pathway scu03030
Organism: Sorangium cellulosum So0157-2 (Prokaryotes > Bacteria > Myxococcota > Sorangium)
Derived from the reference map by orthology, which does not show that the pathway is active here.
Class: Genetic Information Processing > Replication and repair

A complex network of interacting proteins and enzymes is required for DNA replication. Generally, DNA replication follows a multistep enzymatic pathway. At the DNA replication fork, a DNA helicase (DnaB or MCM complex) precedes the DNA synthetic machinery and unwinds the duplex parental DNA in cooperation with the SSB or RPA. On the leading strand, replication occurs continuously in a 5 to 3 direction, whereas on the lagging strand, DNA replication occurs discontinuously by synthesis and joining of short Okazaki fragments. In prokaryotes, the leading strand replication apparatus consists of a DNA polymerase (pol III core), a sliding clamp (beta), and a clamp loader (gamma delta complex). The DNA primase (DnaG) is needed to form RNA primers. Normally, during replication of the lagging-strand DNA template, an RNA primer is removed either by an RNase H or by the 5 to 3 exonuclease activity of DNA pol I, and the DNA ligase joins the Okazaki fragments. In eukaryotes, three DNA polymerases (alpha, delta, and epsilon) have been identified. DNA primase forms a permanent complex with DNA polymerase alpha. PCNA and RFC function as a clamp and a clamp loader. FEN 1 and RNase H1 remove the RNA from the Okazaki fragments and DNA ligase I joins the DNA.

## Genes
  SCE1572_43800: hypothetical protein [K02342; EC 2.7.7.7]
  SCE1572_22570: hypothetical protein [K02337; EC 2.7.7.7]
  SCE1572_02195: hypothetical protein [K02343; EC 2.7.7.7]
  SCE1572_11120: hypothetical protein [K02341; EC 2.7.7.7]
  SCE1572_32515: hypothetical protein [K02340; EC 2.7.7.7]
  SCE1572_47485: hypothetical protein [K02338; EC 2.7.7.7]
  SCE1572_40790: DNA helicase [K02314; EC 5.6.2.3]
  SCE1572_27165: hypothetical protein [K02316; EC 2.7.7.101]
  SCE1572_15710: single-stranded DNA-binding protein [K03111]
  SCE1572_46625: single-stranded DNA-binding protein [K03111]
  SCE1572_07445: hypothetical protein [K03469; EC 3.1.26.4]
  SCE1572_49780: hypothetical protein [K02335; EC 2.7.7.7]
  SCE1572_27220: DNA ligase [K01972; EC 6.5.1.2]
